Organism: Avicennia marina
Source: MapMan bin assignment (PLAZA 5.0)

Genes assigned to this bin (3):
- MSTRG.15045
- MSTRG.13355
- MSTRG.6744

MapMan bin: Amino acid metabolism > biosynthesis > glutamate family > histidine > ribose-phosphate diphosphokinase
Identifier: 4.1.1.2.1
Parent bin: Amino acid metabolism > biosynthesis > glutamate family > histidine
